Organism: Cicer arietinum

Inferred computationally, by protein orthology, from the curated rice pathway; names of forms and residue numbers follow that pathway's proteins.

Steps:

(1) Ornithine decarboxylase
Inputs: L-Orn
Outputs: CO2 + Putrescine
Location: cytosol
Enzyme or catalyst: Homologues of pyridoxal-dependent decarboxylase protein (LOC_OS02G24354.1), ornithine decarboxylase activity (EC 4.1.1.17)
Where:
  L-Orn = L-ornithinium(1+)
  Putrescine = 1,4-butanediammonium
  Homologues of pyridoxal-dependent decarboxylase protein (LOC_OS02G24354.1) = any of Ca_01946, Ca_04858
Leads on, in another pathway, to: Spermidine synthase

Members (2): Ca_01946, Ca_04858

These steps make up the pathway: Putrescine biosynthesis III
Plant Reactome R-CAR-1119551; GO: obsolete putrescine biosynthetic process from arginine, via ornithine (GO:0033387)

Part of: Amine and polyamine biosynthesis